Pathway: Glycerolipid metabolism - Acidiphilium cryptum
KEGG pathway acr00561
Organism: Acidiphilium cryptum (Prokaryotes > Bacteria > Alphaproteobacteria > Acidiphilium)
Derived from the reference map by orthology, which does not show that the pathway is active here.
Class: Metabolism > Lipid metabolism

[Reactions]
* 1-Acyl-sn-glycerol 3-phosphate => Phosphatidate. Phosphatidate + CoA <=> 1-Acyl-sn-glycerol 3-phosphate + Acyl-CoA (R02241, EC 2.3.1.51). Catalysed by 1-acyl-sn-glycerol-3-phosphate acyltransferase: Acry_3081.
* Glycerol => sn-Glycerol 3-phosphate. ATP + Glycerol <=> ADP + sn-Glycerol 3-phosphate (R00847, EC 2.7.1.30). Catalysed by glycerol kinase: Acry_2384.
* 1,2-Diacyl-sn-glycerol => 1,2-Diacyl-3-alpha-D-glucosyl-sn-glycerol. UDP-glucose + 1,2-Diacyl-sn-glycerol <=> UDP + 1,2-Diacyl-3-alpha-D-glucosyl-sn-glycerol (R10850, EC 2.4.1.337). Catalysed by 1,2-diacylglycerol 3-alpha-glucosyltransferase/glucuronosyltransferase: Acry_2924.
* Glycerone => Glycerone phosphate. Phosphoenolpyruvate + Glycerone <=> Pyruvate + Glycerone phosphate (R01012, EC 2.7.1.121). Catalysed by phosphoenolpyruvate---glycerone phosphotransferase subunit DhaK: Acry_2616; phosphoenolpyruvate---glycerone phosphotransferase subunit DhaL: Acry_2617.
* D-Glyceraldehyde <=> D-Glycerate. D-Glyceraldehyde + NAD+ + H2O <=> D-Glycerate + NADH + H+ (R01752, EC 1.2.1.3). Catalysed by aldehyde dehydrogenase (NAD+): Acry_1254.
* D-Glycerate => 2-Phospho-D-glycerate. D-Glycerate + ATP <=> 2-Phospho-D-glycerate + ADP (R08572, EC 2.7.1.165). Catalysed by glycerate 2-kinase: Acry_2372, Acry_1160.
* Acyl-[acyl-carrier protein] => Acyl phosphate. Acyl-[acyl-carrier protein] + Orthophosphate <=> Acyl phosphate + Acyl-carrier protein (R12240, EC 2.3.1.274). Catalysed by phosphate acyltransferase: Acry_0270.
